Organism: Zea mays CML247
Source: MaizeGDB_E2P2_CML247 E2P2 pathway table (computationally predicted pathway/genome database)

Reactions in order:
1. campesterol => campest-4-en-3β-ol (EC 5.3.3.1)
   no enzyme is linked to this step in the database
2. campest-4-en-3β-ol + NAD+ => campest-4-en-3-one + NADH + H+ (EC 1.1.1.357)
   no enzyme is linked to this step in the database
3. campesterol + NAD+ => campest-5-en-3-one + NADH (EC 1.1.1.145)
   enzyme: 3beta-hydroxy-Delta(5)-steroid dehydrogenase, encoded by Zm00023ab065400, Zm00023ab118590
4. campest-5-en-3-one => campest-4-en-3-one (EC 5.3.3.1)
   no enzyme is linked to this step in the database
5. campesterol + NAD(P)+ => campest-4-en-3-one + NAD(P)H (EC 1.1.1.51)
   enzyme: 3(or 17)beta-hydroxysteroid dehydrogenase, encoded by Zm00023ab065400, Zm00023ab118590
6. H+ + campest-4-en-3-one + NADPH => (5α)-campestan-3-one + NADP+ (EC 1.3.1)
   no enzyme is linked to this step in the database
   follows step 2, 4

Genes (2): Zm00023ab065400, Zm00023ab118590

This is the pathway brassinosteroid biosynthesis III

Identifier: PWY-2602
Synonyms: campesterol degradation; campest-4-en-3-one biosynthesis
Pathway class: Brassinosteroid Biosynthesis
Linked pathways: (5α)-campestan-3-one -> brassinosteroid biosynthesis I
Evidence in the reference record: experimental
References: PMID 10398719, 15286289, 10550629, 2243100, 13276386

Summary (from the reference record of this pathway):
The conversion of campesterol to campest-4-en-3-one is thought to be a two-step process in Arabidopsis occuring via the formation of campest-4-en-3β-ol [PMID 10398719]. Enzymes that catalyze the conversion from 3β-hydroxy-Δ5-6-steroid to 3-oxo-Δ4-5 isomerase have been reported in bacteria and mammals. In bacteria the conversion requires two separate enzymes [PMID 13276386] whereas in mammals both enzymatic activities seems to reside in one single protein [PMID 2243100]. Although the two-step conversion is generally thought to occur through a primary oxidation step followed by the rearrangement of the double bond, the opposite succession of event has not been dismissed.
